Organism: Anthoceros agrestis
Source: MapMan bin assignment (PLAZA 5.0)

Genes assigned to this bin (4):
AagrBONN_evm.TU.Sc2ySwM_228.393 AagrBONN_evm.TU.Sc2ySwM_228.5798 AagrBONN_evm.TU.Sc2ySwM_228.5802 AagrBONN_evm.TU.Sc2ySwM_362.162

MapMan bin: Solute transport > carrier-mediated transport > MFS superfamily > DHA-1 family > metal chelator transporter (ZIF/TOM)
Identifier: 24.2.2.2.1
Parent bin: Solute transport > carrier-mediated transport > MFS superfamily > DHA-1 family
